Organism: Mesorhizobium hungaricum. Proteins placed by automatic annotation (unreviewed entries).

Member: anhydro-N-acetylmuramic acid kinase (EC 2.7.1.170). Genes: anmK (QV13_19945, A0A1C2DJ80)
  1,6-anhydro-N-acetyl-beta-muramate + ATP + H2O = N-acetyl-D-muramate 6-phosphate + ADP + H(+) [RHEA:24952]
Member: N-acetylmuramic acid 6-phosphate etherase (EC 4.2.1.126). Genes: murQ (QV13_19915, A0A1C2DKG1)
  N-acetyl-D-muramate 6-phosphate + H2O = N-acetyl-D-glucosamine 6-phosphate + (R)-lactate [RHEA:26410]

Pathway: peptidoglycan recycling (cell wall biogenesis) in Mesorhizobium hungaricum.
